EMBL GEMs Borrelia afzelii HLJ01: Nucleotide Metabolism
Organism: Borrelia afzelii HLJ01
3 reactions and 2 genes.
The model file names no subsystems; reactions are grouped by the subsystem or pathway that their identifiers have in BiGG, VMH, KEGG or MetaCyc, so a group may be only a fragment of its pathway.

1. Adenylate kinase (Inorganic triphosphate), EC 2.7.4.3
   AMP + Inorganic triphosphate <=> ADP + Diphosphate  (cytosol)
   Genes: KCI68_RS02060 [WP_004790393_1]

2. CTP synthase  NH3, EC 6.3.4.2
   ATP + Ammonium + UTP => ADP + CTP + 2 H+ + Phosphate  (cytosol)
   Genes: pyrG [WP_004789684_1]

3. 5-Methylcytosine aminohydrolase, EC 3.5.4.1
   H+ + H2O + 5-Methylcytosine <=> Ammonium + Thymine  (cytosol)